MapMan bin: Photosynthesis > calvin cycle > ribulose-1,5-bisphosphat carboxylase/oxygenase (RuBisCo) activity > RuBisCo assembly > assembly factor (RAF2)
Species: Lolium perenne
Database: MapMan bin assignment (PLAZA 5.0)
Identifier: 1.2.1.2.6
Parent bin: Photosynthesis > calvin cycle > ribulose-1,5-bisphosphat carboxylase/oxygenase (RuBisCo) activity > RuBisCo assembly

Genes assigned to this bin (1):
- V3.Lp_chr4_0G27882
